UDP-N-acetyl-alpha-D-glucosamine biosynthesis in Lentzea albidocapillata

Class: Nucleotide-sugar biosynthesis. Proteins placed by automatic annotation (unreviewed entries).

Sub-pathway: UDP-N-acetyl-alpha-D-glucosamine from N-acetyl-alpha-D-glucosamine 1-phosphate
Step 1 of 1: UDP-N-acetylglucosamine diphosphorylase (EC 2.7.7.23); glucosamine-1-phosphate N-acetyltransferase (EC 2.3.1.157). Genes: glmU (SAMN05660733_07368, A0A1W2FP32)
  N-acetyl-alpha-D-glucosamine 1-phosphate + UTP + H(+) = UDP-N-acetyl-alpha-D-glucosamine + diphosphate [RHEA:13509]
  alpha-D-glucosamine 1-phosphate + acetyl-CoA = N-acetyl-alpha-D-glucosamine 1-phosphate + CoA + H(+) [RHEA:13725]
